Pentose phosphate pathway in Romboutsia lituseburensis DSM 797
Subsystem of EMBL GEMs Romboutsia lituseburensis DSM 797, a genome-scale metabolic model of Romboutsia lituseburensis DSM 797. It holds 10 reactions and 10 genes.
The model file names no subsystems; reactions are grouped by the subsystem or pathway that their identifiers have in BiGG, VMH, KEGG or MetaCyc, so a group may be only a fragment of its pathway.

- 6-Phospho-D-gluconate → 2-Dehydro-3-deoxy-D-gluconate 6-phosphate + H2O in the cytosol. 6-phosphogluconate dehydratase (EC 4.2.1.12), encoded by WP_092724782.1.
- 2-Dehydro-3-deoxy-D-gluconate 6-phosphate → Glyceraldehyde 3-phosphate + Pyruvate in the cytosol. 2-dehydro-3-deoxy-phosphogluconate aldolase (EC 4.1.2.55), encoded by WP_092722021.1.
- Glyceraldehyde 3-phosphate + Sedoheptulose 7-phosphate ⇌ D-Erythrose 4-phosphate + D-Fructose 6-phosphate in the cytosol. Transaldolase (EC 2.2.1.2), encoded by WP_092725601.1.
- Sedoheptulose 1,7-bisphosphate ⇌ Dihydroxyacetone phosphate + D-Erythrose 4-phosphate in the cytosol. Sedoheptulose 1,7-bisphosphate D-glyceraldehyde-3-phosphate-lyase (EC 4.1.2.13), no gene assigned.
- D-Erythrose 4-phosphate + D-Xylulose 5-phosphate ⇌ D-Fructose 6-phosphate + Glyceraldehyde 3-phosphate in the cytosol. Transketolase (EC 2.2.1.1), encoded by (WP_092725288.1 and WP_092727684.1) or (WP_092727683.1 and WP_092727684.1).
- Alpha-D-Ribose 5-phosphate + D-Xylulose 5-phosphate ⇌ Glyceraldehyde 3-phosphate + Sedoheptulose 7-phosphate in the cytosol. Transketolase (EC 2.2.1.1), encoded by (WP_092725288.1 and WP_092727684.1) or (WP_092727683.1 and WP_092727684.1).
- ATP + Sedoheptulose 7-phosphate → ADP + H+ + Sedoheptulose 1,7-bisphosphate in the cytosol. Phosphofructokinase (s7p) (EC 2.7.1.11), encoded by WP_092726814.1.
- D-Glucose 6-phosphate ⇌ Beta D glucose 6 phosphate in the cytosol. Glucose 6 phosphate isomerase (EC 5.3.1.9), encoded by WP_092726859.1.
- Alpha-D-Ribose 5-phosphate ⇌ D-Ribulose 5-phosphate in the cytosol. Ribose-5-phosphate isomerase (EC 5.3.1.6), encoded by WP_092727665.1.
- D-Ribulose 5-phosphate ⇌ D-Xylulose 5-phosphate in the cytosol. Ribulose 5-phosphate 3-epimerase (EC 5.1.3.1), encoded by WP_092726124.1.

Genes: WP_092722021.1, WP_092724782.1, WP_092726859.1, WP_092726814.1, WP_092726124.1, WP_092727665.1, WP_092725601.1, WP_092725288.1, WP_092727684.1, WP_092727683.1